7,8-dihydroneopterin triphosphate biosynthesis in Caenorhabditis elegans

Class: Cofactor biosynthesis. Proteins placed by automatic annotation (unreviewed entries).

Sub-pathway: 7,8-dihydroneopterin triphosphate from GTP
Step 1 of 1: GTP cyclohydrolase I (EC 3.5.4.16). Genes: cat-4 (A0A0H3W5N0)
  GTP + H2O = 7,8-dihydroneopterin 3'-triphosphate + formate + H(+) [RHEA:17473]
